Organism: Candidatus Endolissoclinum faulkneri L2. Proteins placed by automatic annotation (unreviewed entries).

Sub-pathway: UDP-N-acetyl-alpha-D-glucosamine from N-acetyl-alpha-D-glucosamine 1-phosphate
Step 1 of 1: UDP-N-acetylglucosamine diphosphorylase (EC 2.7.7.23); glucosamine-1-phosphate N-acetyltransferase (EC 2.3.1.157). Genes: glmU (A1OE_142, K7ZC67)
  N-acetyl-alpha-D-glucosamine 1-phosphate + UTP + H(+) = UDP-N-acetyl-alpha-D-glucosamine + diphosphate [RHEA:13509]
  alpha-D-glucosamine 1-phosphate + acetyl-CoA = N-acetyl-alpha-D-glucosamine 1-phosphate + CoA + H(+) [RHEA:13725]

Pathway: UDP-N-acetyl-alpha-D-glucosamine biosynthesis (nucleotide-sugar biosynthesis) in Candidatus Endolissoclinum faulkneri L2.
